Organism: Fusarium vanettenii 77-13-4. Proteins placed by automatic annotation (unreviewed entries).

Sub-pathway: L-ornithine and urea from L-arginine
Step 1 of 1: arginase (EC 3.5.3.1). Genes: NECHADRAFT_60667 (C7Z0H3)
  L-arginine + H2O = urea + L-ornithine [RHEA:20569]

Pathway: urea cycle (nitrogen metabolism) in Fusarium vanettenii 77-13-4.
